Organism: Butyrivibrio proteoclasticus. Proteins placed by automatic annotation (unreviewed entries).

Member: glycine hydroxymethyltransferase (EC 2.1.2.1). Genes: glyA (SAMN04487928_10388, A0A1I5R2L0)
  (6R)-5,10-methylene-5,6,7,8-tetrahydrofolate + glycine + H2O = (6S)-5,6,7,8-tetrahydrofolate + L-serine [RHEA:15481]
Member: methylenetetrahydrofolate reductase (NADH) (EC 1.5.1.54); methylenetetrahydrofolate reductase [NAD(P)H] (EC 1.5.1.20). Genes: SAMN04487928_12156 (A0A1I5WAG4)
  (6S)-5-methyl-5,6,7,8-tetrahydrofolate + NAD(+) = (6R)-5,10-methylene-5,6,7,8-tetrahydrofolate + NADH + H(+) [RHEA:19821]
Member: formate--tetrahydrofolate ligase (EC 6.3.4.3). Genes: fhs (SAMN04487928_10273, A0A1I5QDS9)
  (6S)-5,6,7,8-tetrahydrofolate + formate + ATP = (6R)-10-formyltetrahydrofolate + ADP + phosphate [RHEA:20221]
Member: methylenetetrahydrofolate dehydrogenase (NADP(+)) (EC 1.5.1.5); methenyltetrahydrofolate cyclohydrolase (EC 3.5.4.9). Genes: folD (SAMN04487928_10274, A0A1I5QDS6)
  (6R)-5,10-methylene-5,6,7,8-tetrahydrofolate + NADP(+) = (6R)-5,10-methenyltetrahydrofolate + NADPH [RHEA:22812]
  (6R)-5,10-methenyltetrahydrofolate + H2O = (6R)-10-formyltetrahydrofolate + H(+) [RHEA:23700]

Pathway: tetrahydrofolate interconversion (one-carbon metabolism) in Butyrivibrio proteoclasticus.
